Aminosugar metabolism in Prevotella ruminicola 23
Subsystem of AGORA2 Prevotella ruminicola 23, a genome-scale metabolic model of Prevotella ruminicola 23, version 2.01. It holds 11 reactions and 16 genes.
Reactions are grouped by the subsystem they have in other AGORA2 strains.

- N,N-diacetylchitobiose + H2O <=> 2 N-acetyl-D-glucosamine in the cytoplasm. Hexosaminidase (EC 3.2.1.52), encoded by g.559.peg.606 or g.559.peg.2736 or g.559.peg.731.
- N-acetyl-D-glucosamine + H2O => Acetate + D-Glucosamine in the cytoplasm. N-Acetyl-D-glucosamine amidohydrolase, encoded by g.559.peg.2040.
- N-Acetyl-D-glucosamine 1-phosphate + H+ + UTP => Diphosphate + UDP-N-acetyl-alpha-D-glucosamine(2-) in the cytoplasm. UDP-N-Acetylglucosamine Diphosphorylase (EC 2.7.7.23), no gene assigned.
- UDP-N-acetyl-alpha-D-glucosamine(2-) <=> UDP-N-acetyl-D-mannosamine in the cytoplasm. UDP-N-acetylglucosamine 2-epimerase (EC 5.1.3.14), encoded by g.559.peg.150.
- H2O + UDP-N-acetyl-alpha-D-glucosamine(2-) <=> N-acetyl-D-mannosamine + H+ + UDP in the cytoplasm. UDP-N-acetyl-D-glucosamine 2-epimerase (Hydrolysis) (EC 3.2.1.183, 5.1.3.14, 5.1.3.7), encoded by g.559.peg.150.
- UDP-N-acetyl-alpha-D-glucosamine(2-) <=> UDP-N-acetyl-D-galactosamine(2-) in the cytoplasm. UDP-N-Acetylglucosamine 4-Epimerase (EC 5.1.3.7), encoded by g.559.peg.2500 or g.559.peg.2154 or g.559.peg.379 or g.559.peg.2664.
- (R)-3-Hydroxytetradecanoyl-[acyl-carrier protein] + UDP-N-acetyl-alpha-D-glucosamine(2-) <=> acyl carrier protein + UDP-3-O-(3-hydroxytetradecanoyl)-N-acetylglucosamine in the cytoplasm. UDP-N-acetylglucosamine acyltransferase (EC 2.3.1.129), encoded by g.559.peg.2337 or g.559.peg.925.
- Phosphoenolpyruvate + UDP-N-acetyl-alpha-D-glucosamine(2-) <=> phosphate + UDP-N-acetyl-3-O-(1-carboxyvinyl)-D-glucosamine in the cytoplasm. UDP-N-acetylglucosamine 1-carboxyvinyltransferase (EC 2.5.1.7), encoded by g.559.peg.2035.
- UDP-D-galactose(2-) => UDP-D-galacto-1,4-furanose in the cytoplasm. UDPgalactopyranose mutase (EC 5.4.99.9), encoded by g.559.peg.2.
- D-Glucosamine 6-phosphate + H2O => D-Fructose 6-phosphate + Ammonium in the cytoplasm. Glucosamine-6-Phosphate Deaminase (EC 3.5.99.6), encoded by g.559.peg.100 or g.559.peg.550.
- D-Fructose 6-phosphate + L-glutamine => D-Glucosamine 6-phosphate + L-glutamate in the cytoplasm. Glutamine-Fructose-6-Phosphate Transaminase (EC 2.6.1.16), encoded by 264731.4.856.peg.

Genes: g.559.peg.2040, g.559.peg.606, g.559.peg.2736, g.559.peg.731, g.559.peg.100, g.559.peg.550, 264731.4.856.peg, g.559.peg.150, g.559.peg.2500, g.559.peg.2154, g.559.peg.379, g.559.peg.2664, g.559.peg.2337, g.559.peg.925, g.559.peg.2035, g.559.peg.2